beta-Alanine metabolism in Hungatella effluvii (metagenomic species pangenome msp_0024)
Subsystem of Gut microbiome atlas model msp_0024, a genome-scale metabolic model of Hungatella effluvii (metagenomic species pangenome msp_0024). It holds 6 reactions.
The model file names no subsystems; reactions are grouped by the subsystem or pathway that their identifiers have in BiGG, VMH, KEGG or MetaCyc, so a group may be only a fragment of its pathway.

- L-Aspartate + H+ → CO2 + beta-Alanine in the cytosol. L-Aspartate 1-carboxy-lyase (EC 4.1.1.11, 4.1.1.15), no gene assigned.
- 2-Oxoglutarate + beta-Alanine ⇌ L-Glutamate + 3-Oxopropanoate in the cytosol. 3-Aminopropanoate:2-oxoglutarate aminotransferase (EC 2.6.1.19, 2.6.1.55), no gene assigned.
- ATP + L-Lysine + beta-Alanine → PPi + AMP + beta-Alanyl-L-lysine in the cytosol. L-Lysine:beta-alanine ligase (AMP-forming) (EC 6.3.2.11), no gene assigned.
- ATP + L-Arginine + beta-Alanine → PPi + AMP + beta-Alanyl-L-arginine in the cytosol. L-Arginine:beta-alanine ligase (AMP-forming) (EC 6.3.2.11), no gene assigned.
- H2O + NAD + 3-Aminopropanal → NADH + 2 H+ + beta-Alanine in the cytosol. beta-Aminopropion aldehyde:NAD+ oxidoreductase (EC 1.2.1.3), no gene assigned.
- Acrylyl-CoA + FADH2 → FAD + Propionyl-CoA in the cytosol. Propanoyl-CoA:(acceptor) 2,3-oxidoreductase (EC 1.3.99.3), no gene assigned.